# Cell wall organisation > cellulose > cellulose synthase complex (CSC) > microtubule-dependent CSC insertion > regulatory protein (CSI)

Organism: Trochodendron aralioides
Source: MapMan bin assignment (PLAZA 5.0)

Genes assigned to this bin (4):
TAR628G0905, TAR381G0454, TAR381G0364, TAR625G0058

Identifier: 21.1.1.4.2
Parent bin: Cell wall organisation > cellulose > cellulose synthase complex (CSC) > microtubule-dependent CSC insertion
